# Mycoplasmoides gallisepticum K5263e

Carbohydrate-active enzymes of this genome, by CAZy family (locus or protein name [GenBank protein]).
Taxonomy ID: 2096
Lineage: cellular organisms; Bacteria; Bacillati; Mycoplasmatota; Mycoplasmoidales; Mycoplasmoidaceae; Mycoplasmoides
Glycoside Hydrolases (GH) in 2 proteins; GlycosylTransferases (GT) in 2 proteins

GH33 (1): P0D29_03150 [WGG25317.1]
GH65 (1): P0D29_01960 (fragment) [WGG25858.1]
GT2 (2): P0D29_02135 [WGG25124.1]; P0D29_03205 [WGG25326.1]